# Pyruvate metabolism - Sinomonas cyclohexanicum
KEGG pathway ccyc00620
Organism: Sinomonas cyclohexanicum (Prokaryotes > Bacteria > Actinomycetota > Sinomonas)
The steps and any description are KEGG's general ones. This genome's genes are matched to them by orthology.
Class: Metabolism > Carbohydrate metabolism

Pyruvate oxidation, pyruvate => acetyl-CoA (module M00307, complete in this genome)
(1) Pyruvate + Thiamin diphosphate => 2-(alpha-Hydroxyethyl)thiamine diphosphate. Pyruvate + Thiamin diphosphate <=> 2-(alpha-Hydroxyethyl)thiamine diphosphate + CO2 (R00014, EC 1.2.4.1). Catalysed by pyruvate dehydrogenase E1 component subunit alpha: pdhA_1 (SCMU_22150); pyruvate dehydrogenase E1 component subunit beta: acoB (SCMU_22140); pyruvate dehydrogenase E1 component: SCMU_23570, SCMU_33510.
(2) 2-(alpha-Hydroxyethyl)thiamine diphosphate + Enzyme N6-(lipoyl)lysine <=> [Dihydrolipoyllysine-residue acetyltransferase] S-acetyldihydrolipoyllysine + Thiamin diphosphate (R03270, EC 1.2.4.1). Catalysed by pyruvate dehydrogenase E1 component subunit alpha: pdhA_1; pyruvate dehydrogenase E1 component subunit beta: acoB; pyruvate dehydrogenase E1 component: SCMU_23570, SCMU_33510.
(3) [Dihydrolipoyllysine-residue acetyltransferase] S-acetyldihydrolipoyllysine <=> Acetyl-CoA + Enzyme N6-(dihydrolipoyl)lysine. Acetyl-CoA + Enzyme N6-(dihydrolipoyl)lysine <=> CoA + [Dihydrolipoyllysine-residue acetyltransferase] S-acetyldihydrolipoyllysine (R02569, EC 2.3.1.12). Catalysed by pyruvate dehydrogenase E2 component (dihydrolipoyllysine-residue acetyltransferase): SCMU_18140.
  Alternative to steps 1-3: Pyruvate => Acetyl-CoA. Pyruvate + CoA + NAD+ <=> Acetyl-CoA + CO2 + NADH + H+ (R00209, EC 1.2.1.104). Catalysed by pyruvate dehydrogenase E1 component subunit alpha: pdhA_1; pyruvate dehydrogenase E1 component subunit beta: acoB; pyruvate dehydrogenase E1 component: SCMU_23570, SCMU_33510; dihydrolipoyl dehydrogenase: pdhD (SCMU_18160); pyruvate dehydrogenase E2 component (dihydrolipoyllysine-residue acetyltransferase): SCMU_18140.
(4) Enzyme N6-(dihydrolipoyl)lysine <=> Enzyme N6-(lipoyl)lysine. Enzyme N6-(dihydrolipoyl)lysine + NAD+ <=> Enzyme N6-(lipoyl)lysine + NADH + H+ (R07618, EC 1.8.1.4). Catalysed by dihydrolipoyl dehydrogenase: pdhD.

Phosphate acetyltransferase-acetate kinase pathway, acetyl-CoA => acetate (module M00579, complete in this genome)
(1) Acetyl-CoA <=> Acetyl phosphate. Acetyl-CoA + Orthophosphate <=> CoA + Acetyl phosphate (R00230, EC 2.3.1.8). Catalysed by phosphate acetyltransferase: pta (SCMU_31880).
(2) Acetyl phosphate <=> Acetate. ATP + Acetate <=> ADP + Acetyl phosphate (R00315, EC 2.7.2.1). Catalysed by acetate kinase: ackA (SCMU_31870).

CAM (Crassulacean acid metabolism), dark (module M00168, complete in this genome)
(1) Phosphoenolpyruvate + CO2 => Oxaloacetate. Orthophosphate + Oxaloacetate <=> H2O + Phosphoenolpyruvate + CO2 (R00345, EC 4.1.1.31). Catalysed by phosphoenolpyruvate carboxylase: ppc (SCMU_06400).
(2) Oxaloacetate <=> (S)-Malate. (S)-Malate + NAD+ <=> Oxaloacetate + NADH + H+ (R00342, EC 1.1.1.37). Catalysed by malate dehydrogenase: mdh (SCMU_28150).

Further reactions
  Pyruvate <=> Phosphoenolpyruvate. ATP + Pyruvate + H2O <=> AMP + Phosphoenolpyruvate + Orthophosphate (R00199, EC 2.7.9.2). Catalysed by pyruvate, water dikinase: SCMU_06420, SCMU_38500, SCMU_38510, SCMU_38920, SCMU_38930.
  Phosphoenolpyruvate => Pyruvate. ATP + Pyruvate <=> ADP + Phosphoenolpyruvate (R00200, EC 2.7.1.40). Catalysed by pyruvate kinase: SCMU_19220.
  Acetyl phosphate => Acetate. Acetyl phosphate + H2O <=> Acetate + Orthophosphate (R00317, EC 3.6.1.7). Catalysed by acylphosphatase: acyP (SCMU_06250).
  Acetate <=> Acetyl adenylate. ATP + Acetate <=> Diphosphate + Acetyl adenylate (R00316, EC 6.2.1.1). Catalysed by acetyl-CoA synthetase: acs_2 (SCMU_05270), acsA_1 (SCMU_22160), acsA_2 (SCMU_33190), acs_3 (SCMU_34290).
  Acetyl adenylate <=> Acetyl-CoA. Acetyl adenylate + CoA <=> AMP + Acetyl-CoA (R00236, EC 6.2.1.1). Catalysed by acetyl-CoA synthetase: acs_2, acsA_1, acsA_2, acs_3.
  Acetyl-CoA => Acetoacetyl-CoA. 2 Acetyl-CoA <=> CoA + Acetoacetyl-CoA (R00238, EC 2.3.1.9). Catalysed by acetyl-CoA C-acetyltransferase: SCMU_20020, atoB (SCMU_20360), SCMU_30150, SCMU_30580, SCMU_32830.
  Acetyl-CoA => (S)-Malate. (S)-Malate + CoA <=> Acetyl-CoA + H2O + Glyoxylate (R00472, EC 2.3.3.9). Catalysed by malate synthase: aceB (SCMU_06030), SCMU_33660.
  (S)-Malate <=> Pyruvate. (S)-Malate + NAD+ <=> Pyruvate + CO2 + NADH + H+ (R00214, EC 1.1.1.38). Catalysed by malate dehydrogenase (oxaloacetate-decarboxylating): SCMU_33650, SCMU_37100.
  Pyruvate => Oxaloacetate. ATP + Pyruvate + HCO3- <=> ADP + Orthophosphate + Oxaloacetate (R00344, EC 6.4.1.1). Catalysed by pyruvate carboxylase: SCMU_17540; pyruvate carboxylase subunit A: SCMU_00360.
  Pyruvate => Acetate. Pyruvate + Ubiquinone + H2O <=> Acetate + Ubiquinol + CO2 (R03145, EC 1.2.5.1). Catalysed by pyruvate dehydrogenase (quinone): SCMU_07170, poxB (SCMU_07520).
  Acetate <=> Acetyl-CoA. Succinyl-CoA + Acetate <=> Acetyl-CoA + Succinate (R10343, EC 2.8.3.18). Catalysed by succinyl-CoA:acetate CoA-transferase: SCMU_17460.
  Acetyl-CoA => Malonyl-CoA. ATP + Acetyl-CoA + HCO3- <=> ADP + Orthophosphate + Malonyl-CoA (R00742, EC 6.4.1.2). Catalysed by acetyl-CoA carboxylase, biotin carboxylase subunit: SCMU_38460; acetyl-CoA carboxylase biotin carboxyl carrier protein: SCMU_38450; acetyl-CoA/propionyl-CoA/long-chain acyl-CoA carboxylase, biotin carboxylase, biotin carboxyl carrier protein: SCMU_13420, SCMU_35520.
  Acetyl-CoA => alpha-Isopropylmalate. alpha-Isopropylmalate + CoA <=> Acetyl-CoA + 3-Methyl-2-oxobutanoic acid + H2O (R01213, EC 2.3.3.13). Catalysed by 2-isopropylmalate synthase: leuA (SCMU_21360).
  (R)-Lactate => Pyruvate. (R)-Lactate + Acceptor <=> Pyruvate + Reduced acceptor (R00297, EC 1.1.99.6). Catalysed by D-lactate dehydrogenase: SCMU_35870.
  Phosphoenolpyruvate => Pyruvate. Nucleoside triphosphate + Pyruvate <=> NDP + Phosphoenolpyruvate (R02320, EC 2.7.1.40). Catalysed by pyruvate kinase: SCMU_19220.
  Oxaloacetate <=> Phosphoenolpyruvate. GTP + Oxaloacetate <=> GDP + Phosphoenolpyruvate + CO2 (R00431, EC 4.1.1.32). Catalysed by phosphoenolpyruvate carboxykinase (GTP): pckG (SCMU_07140).
  Oxaloacetate <=> Phosphoenolpyruvate. ITP + Oxaloacetate <=> IDP + Phosphoenolpyruvate + CO2 (R00726, EC 4.1.1.32). Catalysed by phosphoenolpyruvate carboxykinase (GTP): pckG.
  (S)-Malate <=> Fumarate. (S)-Malate <=> Fumarate + H2O (R01082, EC 4.2.1.2). Catalysed by fumarate hydratase, class II: fumC (SCMU_12550).
  (S)-Malate <=> Oxaloacetate. (S)-Malate + FAD <=> Oxaloacetate + FADH2 (R01257, EC 1.1.5.4). Catalysed by malate dehydrogenase (quinone): mqo (SCMU_24320).
  (S)-Lactate => Acetate. (S)-Lactate + Oxygen <=> Acetate + CO2 + H2O (R00319, EC 1.13.12.4). Catalysed by lactate 2-monooxygenase: SCMU_04630.
  (S)-Lactate <=> Pyruvate. (S)-Lactate + NAD+ <=> Pyruvate + NADH + H+ (R00703, EC 1.1.1.27). Catalysed by L-lactate dehydrogenase: ldh (SCMU_32340).
  Ethanol <=> Acetaldehyde. Ethanol + NADP+ <=> Acetaldehyde + NADPH + H+ (R00746, EC 1.1.1.2). Catalysed by alcohol dehydrogenase (NADP+): SCMU_25520, SCMU_37770.
  Acetaldehyde <=> Acetate. Acetaldehyde + NAD+ + H2O <=> Acetate + NADH + H+ (R00710, EC 1.2.1.3). Catalysed by aldehyde dehydrogenase (NAD+): SCMU_01780, SCMU_38980.
  Acetaldehyde <=> Acetate. Acetaldehyde + NADP+ + H2O <=> Acetate + NADPH + H+ (R00711, EC 1.2.1.-). Catalysed by aldehyde dehydrogenase: SCMU_40380.
  Ethanol <=> Acetaldehyde. Ethanol + NAD+ <=> Acetaldehyde + NADH + H+ (R00754, EC 1.1.1.1). Catalysed by S-(hydroxymethyl)glutathione dehydrogenase / alcohol dehydrogenase: SCMU_01830, SCMU_01840; alcohol dehydrogenase, propanol-preferring: adh_1 (SCMU_05380), SCMU_20550, SCMU_40370.

Modules complete in this genome
  Phosphate acetyltransferase-acetate kinase pathway, acetyl-CoA => acetate (M00579)
  CAM (Crassulacean acid metabolism), dark (M00168)
  Pyruvate oxidation, pyruvate => acetyl-CoA (M00307)
